Pathway: Pantothenate and CoA biosynthesis - Pseudorhizobium flavum
KEGG pathway rfv00770
Organism: Pseudorhizobium flavum (Prokaryotes > Bacteria > Alphaproteobacteria > Pseudorhizobium)
Derived from the reference map by orthology, which does not show that the pathway is active here.
Only part of this genome's gene assignments is listed here.
Class: Metabolism > Metabolism of cofactors and vitamins

[Coenzyme A biosynthesis, pantothenate => CoA (module M00120, complete in this genome)]
Step 1: Pantothenate => D-4'-Phosphopantothenate. ATP + Pantothenate <=> ADP + D-4'-Phosphopantothenate (R03018, EC 2.7.1.33). Catalysed by type I pantothenate kinase: RFYW14_03752.
Step 2: D-4'-Phosphopantothenate => (R)-4'-Phosphopantothenoyl-L-cysteine. CTP + D-4'-Phosphopantothenate + L-Cysteine <=> CMP + Diphosphate + (R)-4'-Phosphopantothenoyl-L-cysteine (R04231, EC 6.3.2.5). Catalysed by phosphopantothenoylcysteine decarboxylase / phosphopantothenate---cysteine ligase: RFYW14_00271.
Step 3: (R)-4'-Phosphopantothenoyl-L-cysteine => Pantetheine 4'-phosphate. (R)-4'-Phosphopantothenoyl-L-cysteine <=> Pantetheine 4'-phosphate + CO2 (R03269, EC 4.1.1.36). Catalysed by phosphopantothenoylcysteine decarboxylase / phosphopantothenate---cysteine ligase: RFYW14_00271.
Step 4: Pantetheine 4'-phosphate <=> Dephospho-CoA. ATP + Pantetheine 4'-phosphate <=> Diphosphate + Dephospho-CoA (R03035, EC 2.7.7.3). Catalysed by pantetheine-phosphate adenylyltransferase: RFYW14_01858.
Step 5: Dephospho-CoA => CoA. ATP + Dephospho-CoA <=> ADP + CoA (R00130, EC 2.7.1.24). Catalysed by dephospho-CoA kinase: RFYW14_03717.

[Pyrimidine degradation, uracil => beta-alanine, thymine => 3-aminoisobutanoate (module M00046, complete in this genome)]
Step 1: Uracil <=> 5,6-Dihydrouracil. 5,6-Dihydrouracil + NAD+ <=> Uracil + NADH + H+ (R00977, EC 1.3.1.1). Catalysed by dihydropyrimidine dehydrogenase (NAD+) subunit PreT: RFYW14_02568; dihydropyrimidine dehydrogenase (NAD+) subunit PreA: RFYW14_02569.
Step 2: 5,6-Dihydrouracil => 3-Ureidopropionate. 5,6-Dihydrouracil + H2O <=> 3-Ureidopropionate (R02269, EC 3.5.2.2). Catalysed by dihydropyrimidinase: RFYW14_02575.
Step 3: 3-Ureidopropionate => beta-Alanine. 3-Ureidopropionate + H2O <=> beta-Alanine + CO2 + Ammonia (R00905, EC 3.5.1.6). Catalysed by beta-ureidopropionase / N-carbamoyl-L-amino-acid hydrolase: RFYW14_02573, RFYW14_04214.
Step 4: New starting compound: Thymine => (R)-5,6-Dihydrothymine. (R)-5,6-Dihydrothymine + NAD+ <=> Thymine + NADH + H+ (R11026, EC 1.3.1.1). Catalysed by dihydropyrimidine dehydrogenase (NAD+) subunit PreT: RFYW14_02568; dihydropyrimidine dehydrogenase (NAD+) subunit PreA: RFYW14_02569.
Step 5: (R)-5,6-Dihydrothymine => (R)-3-Ureidoisobutyrate. (R)-5,6-Dihydrothymine + H2O <=> (R)-3-Ureidoisobutyrate (R03055, EC 3.5.2.2). Catalysed by dihydropyrimidinase: RFYW14_02575.
Step 6: (R)-3-Ureidoisobutyrate => (R)-3-Amino-2-methylpropanoate. (R)-3-Ureidoisobutyrate + H2O <=> (R)-3-Amino-2-methylpropanoate + CO2 + Ammonia (R04666, EC 3.5.1.6). Catalysed by beta-ureidopropionase / N-carbamoyl-L-amino-acid hydrolase: RFYW14_02573, RFYW14_04214.

[Further reactions]
  L-Valine <=> 3-Methyl-2-oxobutanoic acid. L-Valine + 2-Oxoglutarate <=> 3-Methyl-2-oxobutanoic acid + L-Glutamate (R01214, EC 2.6.1.42). Catalysed by branched-chain amino acid aminotransferase: RFYW14_00990.
  3-Aminopropanal => beta-Alanine. 3-Aminopropanal + NAD+ + H2O <=> beta-Alanine + NADH + H+ (R00904, EC 1.2.1.3). Catalysed by aldehyde dehydrogenase (NAD+): RFYW14_01720, RFYW14_02488, RFYW14_02620.
  Pantetheine 4'-phosphate <=> Dephospho-CoA. Dephospho-CoA + H2O <=> Pantetheine 4'-phosphate + AMP (R03036, EC 3.6.1.9). Catalysed by nucleoside triphosphate diphosphatase: RFYW14_01699.
  CoA + Apo-[acyl-carrier protein] => Acyl-carrier protein + Adenosine 3',5'-bisphosphate. CoA + Apo-[acyl-carrier protein] <=> Adenosine 3',5'-bisphosphate + Acyl-carrier protein (R01625, EC 2.7.8.7). Catalysed by holo-[acyl-carrier protein] synthase: RFYW14_01230.
  Pyruvate => (S)-2-Acetolactate. (S)-2-Acetolactate + CO2 <=> 2 Pyruvate (R00226, EC 2.2.1.6). Catalysed by acetolactate synthase I/II/III large subunit: RFYW14_02174, RFYW14_02258, RFYW14_03948; acetolactate synthase I/III small subunit: RFYW14_02173.
  (S)-2-Acetolactate => (R)-2,3-Dihydroxy-3-methylbutanoate. (R)-2,3-Dihydroxy-3-methylbutanoate + NADP+ <=> (S)-2-Acetolactate + NADPH + H+ (R04439, EC 1.1.1.86). Catalysed by ketol-acid reductoisomerase: ilvC (RFYW14_02160).
  (R)-2,3-Dihydroxy-3-methylbutanoate => 3-Methyl-2-oxobutanoic acid. (R)-2,3-Dihydroxy-3-methylbutanoate <=> 3-Methyl-2-oxobutanoic acid + H2O (R04441, EC 4.2.1.9). Catalysed by dihydroxy-acid dehydratase: RFYW14_01566, RFYW14_03893.
  Pantetheine => Pantetheine 4'-phosphate. ATP + Pantetheine <=> ADP + Pantetheine 4'-phosphate (R02971, EC 2.7.1.33). Catalysed by type I pantothenate kinase: RFYW14_03752.
  N-((R)-Pantothenoyl)-L-cysteine => (R)-4'-Phosphopantothenoyl-L-cysteine. ATP + N-((R)-Pantothenoyl)-L-cysteine <=> ADP + (R)-4'-Phosphopantothenoyl-L-cysteine (R04391, EC 2.7.1.33). Catalysed by type I pantothenate kinase: RFYW14_03752.

[Modules complete in this genome]
  Valine/isoleucine biosynthesis, pyruvate => valine / 2-oxobutanoate => isoleucine (M00019)
  Pyrimidine degradation, uracil => beta-alanine, thymine => 3-aminoisobutanoate (M00046)
  Coenzyme A biosynthesis, pantothenate => CoA (M00120)
